EMBL GEMs Marinobacter persicus IBRC M 10445: Cofactor and Prosthetic Group Biosynthesis
Organism: Marinobacter persicus IBRC M 10445
120 reactions and 118 genes.
The model file names no subsystems; reactions are grouped by the subsystem or pathway that their identifiers have in BiGG, VMH, KEGG or MetaCyc, so a group may be only a fragment of its pathway.

- 4-amino-4-deoxychorismate → 4-Aminobenzoate + H+ + Pyruvate in the cytosol. 4-aminobenzoate synthase (EC 4.1.3.38), encoded by WP_091702458.1 or WP_091702460.1.
- 4-Aminobenzoate + 6-hydroxymethyl-dihydropterin pyrophosphate → Dihydropteroate + Diphosphate in the cytosol. Dihydropteroate synthase (EC 2.5.1.15), encoded by WP_091701597.1.
- ATP + Dihydropteroate + L-Glutamate → ADP + 7,8-Dihydrofolate + H+ + Phosphate in the cytosol. Dihydrofolate synthase (EC 6.3.2.17), encoded by WP_091703679.1.
- 7,8-Dihydrofolate + H+ + Nicotinamide adenine dinucleotide phosphate - reduced ⇌ Nicotinamide adenine dinucleotide phosphate + 5,6,7,8-Tetrahydrofolate in the cytosol. Dihydrofolate reductase (EC 1.5.1.3), encoded by WP_091704283.1.
- Glyceraldehyde 3-phosphate + H+ + Pyruvate → CO2 + 1-deoxy-D-xylulose 5-phosphate in the cytosol. 1-deoxy-D-xylulose 5-phosphate synthase (EC 2.2.1.7), encoded by WP_091704299.1.
- 1-deoxy-D-xylulose 5-phosphate + H+ + Nicotinamide adenine dinucleotide phosphate - reduced → 2-C-methyl-D-erythritol 4-phosphate + Nicotinamide adenine dinucleotide phosphate in the cytosol. 1-deoxy-D-xylulose reductoisomerase (EC 1.1.1.267), encoded by WP_091700292.1.
- 2-C-methyl-D-erythritol 4-phosphate + CTP + H+ → 4-(cytidine 5'-diphospho)-2-C-methyl-D-erythritol + Diphosphate in the cytosol. 2-C-methyl-D-erythritol 4-phosphate cytidylyltransferase (EC 2.7.7.60), encoded by WP_091706540.1.
- 4-(cytidine 5'-diphospho)-2-C-methyl-D-erythritol + ATP → 2-phospho-4-(cytidine 5'-diphospho)-2-C-methyl-D-erythritol + ADP + H+ in the cytosol. 4-(cytidine 5'-diphospho)-2-C-methyl-D-erythritol kinase (EC 2.7.1.148), encoded by WP_091704140.1.
- 2-phospho-4-(cytidine 5'-diphospho)-2-C-methyl-D-erythritol → 2-C-methyl-D-erythritol 2,4-cyclodiphosphate + CMP in the cytosol. 2-C-methyl-D-erythritol 2,4-cyclodiphosphate synthase (EC 4.6.1.12), encoded by WP_091706542.1.
- 2-C-methyl-D-erythritol 2,4-cyclodiphosphate + Nicotinamide adenine dinucleotide - reduced → 1-hydroxy-2-methyl-2-(E)-butenyl 4-diphosphate + H2O + Nicotinamide adenine dinucleotide in the cytosol. 2C-methyl-D-erythritol 2,4 cyclodiphosphate dehydratase, encoded by WP_091705889.1.
- H+ + 1-hydroxy-2-methyl-2-(E)-butenyl 4-diphosphate + Nicotinamide adenine dinucleotide - reduced → Dimethylallyl diphosphate + H2O + Nicotinamide adenine dinucleotide in the cytosol. 1-hydroxy-2-methyl-2-(E)-butenyl 4-diphosphate reductase (dmpp) (EC 1.17.1.2), encoded by WP_091705718.1.
- Dimethylallyl diphosphate + Isopentenyl diphosphate → Geranyl diphosphate + Diphosphate in the cytosol. Dimethylallyltranstransferase (EC 2.5.1.1), encoded by WP_091704296.1.
- Geranyl diphosphate + Isopentenyl diphosphate → Farnesyl diphosphate + Diphosphate in the cytosol. Geranyltranstransferase (EC 2.5.1.10), encoded by WP_091704296.1.
- Farnesyl diphosphate + H2O + Protoheme → Heme O + Diphosphate in the cytosol. Heme O synthase (EC 2.5.1.-), encoded by WP_091704894.1.
- Farnesyl diphosphate + 5 Isopentenyl diphosphate → All-trans-Octaprenyl diphosphate + 5 Diphosphate in the cytosol. Octaprenyl pyrophosphate synthase (EC 2.5.1.90), encoded by WP_091705963.1.
- 1,4-Dihydroxy-2-naphthoate + H+ + All-trans-Octaprenyl diphosphate → 2-Demethylmenaquinol 8 + CO2 + Diphosphate in the cytosol. 1,4-dihydroxy-2-naphthoate octaprenyltransferase (EC 2.5.1.74), encoded by WP_091706294.1.
- 2-Demethylmenaquinol 8 + S-Adenosyl-L-methionine → S-Adenosyl-L-homocysteine + H+ + Menaquinol 8 in the cytosol. S-adenosylmethione:2-demthylmenaquinole methyltransferase (menaquinone 8) (EC 2.1.1.163), encoded by WP_091701499.1 or WP_091705445.1.
- 4-Hydroxybenzoate + All-trans-Octaprenyl diphosphate → 3-Octaprenyl-4-hydroxybenzoate + Diphosphate in the cytosol. Hydroxybenzoate octaprenyltransferase (EC 2.5.1.39), encoded by WP_091701168.1.
- 3-Octaprenyl-4-hydroxybenzoate + H+ → 2-Octaprenylphenol + CO2 in the cytosol. Octaprenyl-hydroxybenzoate decarboxylase (EC 4.1.1.98), encoded by WP_091702927.1.
- 2-Octaprenylphenol + 0.5 O2 → 2-Octaprenyl-6-hydroxyphenol in the cytosol. 2-Octaprenylphenol hydroxylase, encoded by WP_091701494.1.
- Farnesyl diphosphate + 8 Isopentenyl diphosphate → 8 Diphosphate + Undecaprenyl diphosphate in the cytosol. Undecaprenyl diphosphate synthase (EC 2.5.1, 2.5.1.31, 2.5.1.), encoded by WP_091700295.1.
- H+ + 1-hydroxy-2-methyl-2-(E)-butenyl 4-diphosphate + Nicotinamide adenine dinucleotide - reduced → H2O + Isopentenyl diphosphate + Nicotinamide adenine dinucleotide in the cytosol. 1-hydroxy-2-methyl-2-(E)-butenyl 4-diphosphate reductase (ipdp) (EC 1.17.1.2), encoded by WP_091705718.1 or WP_091705947.1.
- 1-deoxy-D-xylulose 5-phosphate + Nicotinamide adenine dinucleotide + O-Phospho-4-hydroxy-L-threonine → CO2 + H+ + 2 H2O + Nicotinamide adenine dinucleotide - reduced + Pyridoxine 5'-phosphate + Phosphate in the cytosol. Pyridoxine 5'-phosphate synthase, encoded by WP_091701303.1 and WP_091703942.1.
- O2 + Pyridoxine 5'-phosphate → Hydrogen peroxide + Pyridoxal 5'-phosphate in the cytosol. Pyridoxine 5'-phosphate oxidase (EC 1.4.3.5), encoded by WP_091700653.1 or WP_091704856.1.
- D-Alanine + Pyridoxal 5'-phosphate → Pyridoxamine 5'-phosphate + Pyruvate in the cytosol. D-alanine transaminase, encoded by WP_091704942.1 or WP_091705978.1 or (WP_091704942.1 and WP_091705978.1).
- H2O + O2 + Pyridoxamine 5'-phosphate → Hydrogen peroxide + Ammonium + Pyridoxal 5'-phosphate in the cytosol. Pyridoxamine 5'-phosphate oxidase (EC 1.4.3.5), encoded by WP_091700653.1 or WP_091704856.1.
- L-Alanine + Pyridoxal 5'-phosphate → Pyridoxamine 5'-phosphate + Pyruvate in the cytosol. Alanine transaminase, encoded by WP_091704942.1 or WP_091705978.1 or (WP_091704942.1 and WP_091705978.1).
- ATP + L-Cysteine + 1-deoxy-D-xylulose 5-phosphate + L-Tyrosine → 4-Methyl-5-(2-phosphoethyl)-thiazole + L-Alanine + AMP + CO2 + H+ + H2O + Diphosphate + 4-Hydroxy-benzyl alcohol in the cytosol. Thiazole phosphate synthesis, encoded by WP_091705971.1.
- 2-Methyl-4-amino-5-hydroxymethylpyrimidine diphosphate + 4-Methyl-5-(2-phosphoethyl)-thiazole + H+ → Diphosphate + Thiamin monophosphate in the cytosol. Thiamine-phosphate diphosphorylase (EC 2.5.1.3), encoded by WP_091706490.1.
- ATP + Thiamin monophosphate → ADP + Thiamine diphosphate in the cytosol. Thiamine-phosphate kinase (EC 2.7.4.16), encoded by WP_091701040.1 or WP_091705971.1.
- H2O + Thiamine diphosphate → H+ + Phosphate + Thiamin monophosphate in the cytosol. Thiamin pyrophosphatase (EC 3.6.1.15), encoded by WP_091703382.1.
- ATP + Dehydroglycine + 1-deoxy-D-xylulose 5-phosphate + H+ + IscS with bound sulfur + Nicotinamide adenine dinucleotide phosphate - reduced → 4-Methyl-5-(2-phosphoethyl)-thiazole + AMP + CO2 + 2 H2O + IscS sulfur acceptor protein + Nicotinamide adenine dinucleotide phosphate + Diphosphate in the cytosol. Thiazole phosphate synthesis, no gene assigned.
- L-Cysteine + IscS sulfur acceptor protein → L-Alanine + IscS with bound sulfur in the cytosol. ISC Cysteine desulfuration, encoded by WP_091705916.1.
- 2-Demethylmenaquinone 8 + S-Adenosyl-L-methionine → S-Adenosyl-L-homocysteine + H+ + Menaquinone 8 in the cytosol. S-adenosylmethione:2-demethylmenaquinone methyltransferase, encoded by WP_091701499.1 or WP_091702416.1.
- 5-amino-1-(5-phospho-D-ribosyl)imidazole + H2O + Nicotinamide adenine dinucleotide → 4-Amino-2-methyl-5-phosphomethylpyrimidine + 2 Formate + 3 H+ + Nicotinamide adenine dinucleotide - reduced in the cytosol. 4-amino-2-methyl-5-phosphomethylpyrimidine synthetase, encoded by WP_091706030.1.
- 4-Amino-2-methyl-5-phosphomethylpyrimidine + ATP → 2-Methyl-4-amino-5-hydroxymethylpyrimidine diphosphate + ADP in the cytosol. Phosphomethylpyrimidine kinase (EC 2.7.4.7), encoded by WP_091706490.1 or WP_091706491.1.
- 2-Methyl-4-amino-5-hydroxymethylpyrimidine diphosphate + H2O → 4-Amino-2-methyl-5-phosphomethylpyrimidine + H+ + Phosphate in the cytosol. 2-Methyl-4-amino-5-hydroxymethylpyrimidine diphosphatase, encoded by WP_091703382.1.
- L-Aspartate + H+ → Beta-Alanine + CO2 in the cytosol. Aspartate 1-decarboxylase (EC 4.1.1.15), encoded by WP_091701192.1.
- Beta-Alanine + ATP + (R)-Pantoate → AMP + H+ + (R)-Pantothenate + Diphosphate in the cytosol. Pantothenate synthase (EC 6.3.2.1), encoded by WP_091706468.1.
- ATP + (R)-Pantothenate → D-4'-Phosphopantothenate + ADP + H+ in the cytosol. Pantothenate kinase (EC 2.7.1.33), encoded by WP_091706160.1.
- D-4'-Phosphopantothenate + CTP + L-Cysteine → N-((R)-4-Phosphopantothenoyl)-L-cysteine + CMP + H+ + Diphosphate in the cytosol. Phosphopantothenate-cysteine ligase (EC 6.3.2.5), encoded by WP_091701233.1.
- N-((R)-4-Phosphopantothenoyl)-L-cysteine + H+ → CO2 + Pantetheine 4'-phosphate in the cytosol. Phosphopantothenoylcysteine decarboxylase (EC 4.1.1.36), encoded by WP_091701233.1.
- ATP + H+ + Pantetheine 4'-phosphate → Dephospho-CoA + Diphosphate in the cytosol. Pantetheine-phosphate adenylyltransferase (EC 2.7.7.3), encoded by WP_091701208.1.
- ATP + Dephospho-CoA → ADP + Coenzyme A + H+ in the cytosol. Dephospho-CoA kinase (EC 2.7.1.24), encoded by WP_091700502.1.
- L-Aspartate + O2 → H+ + Hydrogen peroxide + Iminoaspartate in the cytosol. L-aspartate oxidase (EC 1.4.3.16), encoded by WP_091703975.1.
- Dihydroxyacetone phosphate + Iminoaspartate → 2 H2O + Phosphate + Quinolinate in the cytosol. Quinolinate synthase (EC 2.5.1.72), encoded by WP_091703511.1.
- 2 H+ + 5-Phospho-alpha-D-ribose 1-diphosphate + Quinolinate → CO2 + Nicotinate D-ribonucleotide + Diphosphate in the cytosol. Nicotinate-nucleotide diphosphorylase (carboxylating) (EC 2.4.2.19), encoded by WP_091706581.1.
- L-Cysteine + Dethiobiotin → L-Alanine + Biotin + 2 H+ in the cytosol. Biotin synthase (ala-L producing), encoded by WP_091700620.1.
- Dethiobiotin + 2 Sulfur ⇌ Biotin + Hydrogen sulfide in the cytosol. Biotin synthase (EC 2.8.1.6), no gene assigned.
- S-Adenosyl-L-methionine + Dethiobiotin + Sulfur → Biotin + 5'-Deoxyadenosine + H+ + L-Methionine in the cytosol. Biotin synthase (EC 2.8.1.6), encoded by WP_091700620.1.
- 5'-Deoxyadenosine + H2O → 5'-deoxyribose + Adenine in the cytosol. 5'-deoxyadenosine nuclosidase, no gene assigned.
- Chorismate → 4-Hydroxybenzoate + Pyruvate in the cytosol. Chorismate pyruvate lyase (EC 4.1.3.40), encoded by WP_091701172.1.
- D-Ribulose 5-phosphate → 3,4-dihydroxy-2-butanone 4-phosphate + Formate + H+ in the cytosol. 3,4-Dihydroxy-2-butanone-4-phosphate synthase (EC 4.1.99.12), encoded by WP_091705974.1.
- 4-(1-D-Ribitylamino)-5-aminouracil + 3,4-dihydroxy-2-butanone 4-phosphate → 6,7-Dimethyl-8-(1-D-ribityl)lumazine + 2 H2O + Phosphate in the cytosol. Riboflavin synthase (EC 2.5.1.78), encoded by WP_091702327.1 or WP_091706174.1.
- 2 6,7-Dimethyl-8-(1-D-ribityl)lumazine → 4-(1-D-Ribitylamino)-5-aminouracil + Riboflavin in the cytosol. Riboflavin synthase (EC 2.5.1.9), no gene assigned.
- H+ + Nicotinamide adenine dinucleotide phosphate - reduced + Riboflavin → Nicotinamide adenine dinucleotide phosphate + Reduced riboflavin in the cytosol. Flavin reductase (EC 1.5.1.41), encoded by WP_091702931.1.
- H+ + Nicotinamide adenine dinucleotide - reduced + Riboflavin → Nicotinamide adenine dinucleotide + Reduced riboflavin in the cytosol. Flavin reductase (NAD) (EC 1.5.1.41), encoded by WP_091702931.1.
- ATP + Riboflavin → ADP + FMN + H+ in the cytosol. Riboflavin kinase (EC 2.7.1.26), encoded by WP_091705954.1.
- ATP + FMN + H+ → Flavin adenine dinucleotide oxidized + Diphosphate in the cytosol. FMN adenylyltransferase (EC 2.7.7.2), encoded by WP_091705954.1.
- FMN + H+ + Nicotinamide adenine dinucleotide - reduced → Reduced FMN + Nicotinamide adenine dinucleotide in the cytosol. FMN reductase (EC 1.5.1.42), encoded by WP_091702931.1 or WP_091706284.1.
- FMN + H+ + Nicotinamide adenine dinucleotide phosphate - reduced → Reduced FMN + Nicotinamide adenine dinucleotide phosphate in the cytosol. FMN reductase (EC 1.5.1.39), encoded by WP_091702931.1.
- D-Erythrose 4-phosphate + H2O + Nicotinamide adenine dinucleotide ⇌ 4-Phospho-D-erythronate + 2 H+ + Nicotinamide adenine dinucleotide - reduced in the cytosol. Erythrose 4-phosphate dehydrogenase (EC 1.2.1.72), encoded by WP_091701088.1 or WP_091705082.1.
- 4-Phospho-D-erythronate + Nicotinamide adenine dinucleotide ⇌ H+ + Nicotinamide adenine dinucleotide - reduced + 2-Oxo-3-hydroxy-4-phosphobutanoate in the cytosol. Erythronate 4-phosphate (4per) dehydrogenase (EC 1.1.1.290), encoded by WP_091703352.1.
- L-Glutamate + 2-Oxo-3-hydroxy-4-phosphobutanoate ⇌ 2-Oxoglutarate + O-Phospho-4-hydroxy-L-threonine in the cytosol. O-Phospho-4-hydroxy-L-threonine:2-oxoglutarate aminotransferase (EC 2.6.1.52), encoded by WP_091705708.1.
- H2O + O-Phospho-4-hydroxy-L-threonine → 4-Hydroxy-L-threonine + Phosphate in the cytosol. 4-Hydroxy-L-threonine synthase (EC 4.2.3.1), encoded by WP_091703998.1.
- Flavin adenine dinucleotide oxidized + H+ + Nicotinamide adenine dinucleotide - reduced → Flavin adenine dinucleotide reduced + Nicotinamide adenine dinucleotide in the cytosol. FAD reductase (EC 1.5.1.45), encoded by WP_091702931.1.
- Flavin adenine dinucleotide reduced + 2 Fe3+ → Flavin adenine dinucleotide oxidized + 2 Fe2+ + 2 H+ in the cytosol. Fe(III) reduction, encoded by WP_091702931.1.
- Fe2+ + Protoporphyrin → 2 H+ + Protoheme in the cytosol. Ferrochelatase (EC 4.99.1.1), encoded by WP_091705403.1.
- ATP + Flavin adenine dinucleotide reduced + 2 Fe2+ + H2O + SufBCD with bound [2Fe-2S] cluster + 2 SufSE with bound sulfur → ADP + Flavin adenine dinucleotide oxidized + 7 H+ + Phosphate + SufBCD with two bound [2Fe-2S] clusters + 2 SufSE sulfur acceptor complex in the cytosol. SUF [2Fe-2S] Synthesis II, no gene assigned.
- Flavin adenine dinucleotide reduced + 2 H+ + SufBCD with two bound [2Fe-2S] clusters → Flavin adenine dinucleotide oxidized + SufBCD with bound [4Fe-4S] cluster in the cytosol. SUF [4Fe-4S] Reduction, encoded by WP_091705294.1 and WP_091705296.1 and WP_091705297.1.
- 4 H+ + SufBCD with bound [4Fe-4S] cluster → [4Fe-4S] iron-sulfur cluster + SufBCD scaffold complex in the cytosol. SUF [4Fe-4S] Transfer, encoded by WP_091705294.1 and WP_091705296.1 and WP_091705297.1 and WP_091705301.1.
- [4Fe-4S] iron-sulfur cluster + 2 S-Adenosyl-L-methionine + H+ + Nicotinamide adenine dinucleotide + Octanoate (protein bound) → [2Fe-2S] iron-sulfur cluster + 2 5'-Deoxyadenosine + 2 Fe2+ + Lipoate (protein bound) + 2 L-Methionine + Nicotinamide adenine dinucleotide - reduced in the cytosol. Lipoate synthase, encoded by WP_091704185.1.
- [2Fe-2S] iron-sulfur cluster + S-Adenosyl-L-methionine + Dethiobiotin → [2Fe-1S] desulfurated iron-sulfur cluster + Biotin + 5'-Deoxyadenosine + H+ + L-Methionine in the cytosol. Biotin synthase, encoded by WP_091700620.1.
- [2Fe-1S] desulfurated iron-sulfur cluster + ATP + H2O + SufBCD scaffold complex + SufSE with bound sulfur → ADP + 5 H+ + Phosphate + SufBCD with bound [2Fe-2S] cluster + SufSE sulfur acceptor complex in the cytosol. SUF [2Fe-2S] regeneration, encoded by WP_091705294.1 and WP_091705296.1 and WP_091705297.1 and WP_091705299.1 and WP_091705304.1.
- 4 H+ + SufBCD with bound [2Fe-2S] cluster → [2Fe-2S] iron-sulfur cluster + SufBCD scaffold complex in the cytosol. SUF [2Fe-2S] Transfer, encoded by WP_091705294.1 and WP_091705296.1 and WP_091705297.1 and WP_091705301.1.
- L-Cysteine + SufSE sulfur acceptor complex → L-Alanine + SufSE with bound sulfur in the cytosol. SUF Cysteine desulfuration, encoded by WP_091705299.1 and WP_091705304.1.
- Fe2+ + Sirohydrochlorin → 3 H+ + Siroheme in the cytosol. Sirohydrochlorin ferrochelatase (EC 4.99.1.4), encoded by WP_091703703.1 or WP_091705270.1.
- ATP + L-Cysteine + L-Glutamate → ADP + Gamma-L-Glutamyl-L-cysteine + H+ + Phosphate in the cytosol. Gamma-glutamylcysteine synthetase (EC 6.3.2.2), encoded by WP_091702898.1.
- ATP + Gamma-L-Glutamyl-L-cysteine + Glycine → ADP + Reduced glutathione + H+ + Phosphate in the cytosol. Glutathione synthetase (EC 6.3.2.3), encoded by WP_091706341.1.
- Formaldehyde + Reduced glutathione ⇌ Hydroxymethylglutathione in the cytosol. Formaldehyde glutathione ligase (spontaneous) (EC 4.4.1.22), spontaneous (no gene).
- Hydroxymethylglutathione + Nicotinamide adenine dinucleotide ⇌ S-Formylglutathione + H+ + Nicotinamide adenine dinucleotide - reduced in the cytosol. Formaldehyde dehydrogenase (EC 1.1.1, 1.1.1.284), encoded by WP_091702847.1.
- S-Formylglutathione + H2O → Formate + Reduced glutathione + H+ in the cytosol. S-Formylglutathione hydralase (EC 3.1.2.12), encoded by WP_091702849.1.
- Oxidized glutathione + H+ + Nicotinamide adenine dinucleotide phosphate - reduced ⇌ 2 Reduced glutathione + Nicotinamide adenine dinucleotide phosphate in the cytosol. Glutathione oxidoreductase (EC 1.8.1.7), encoded by WP_091705544.1.
- Reduced glutathione + H2O → Cys-Gly + L-Glutamate in the periplasm. Glutathione hydralase (periplasmic) (EC 3.4.19, 3.4.19.13), encoded by WP_091705703.1.
- GTP + H2O → 2-Amino-4-hydroxy-6-(erythro-1,2,3-trihydroxypropyl)dihydropteridine triphosphate + Formate + H+ in the cytosol. GTP cyclohydrolase I (EC 3.5.4.16), encoded by WP_091706318.1.
- 2-Amino-4-hydroxy-6-(erythro-1,2,3-trihydroxypropyl)dihydropteridine triphosphate + H2O → Dihydroneopterin monophosphate + H+ + Diphosphate in the cytosol. Dihydroneopterin triphosphate pyrophosphatase (EC 3.6.1.67), encoded by WP_014420764.1 or WP_091700135.1 or WP_091703315.1 or WP_091704304.1 or WP_091705493.1 or WP_091706017.1.
- Dihydroneopterin monophosphate + H2O → Dihydroneopterin + Phosphate in the cytosol. Dihydroneopterin monophosphate dephosphorylase (EC 3.6.1.-), encoded by WP_014420764.1 or WP_091703315.1 or WP_091705493.1 or WP_091706017.1.
- Dihydroneopterin ⇌ 6-hydroxymethyl dihydropterin + Glycolaldehyde in the cytosol. Dihydroneopterin aldolase reversible (EC 4.1.2.25), encoded by WP_091706462.1.
- 6-hydroxymethyl dihydropterin + ATP → 6-hydroxymethyl-dihydropterin pyrophosphate + AMP + H+ in the cytosol. 6-hydroxymethyl-dihydropterin pyrophosphokinase (EC 2.7.6.3), encoded by WP_091706464.1 or WP_091706471.1.
- GTP + 3 H2O → 2,5-Diamino-6-(ribosylamino)-4-(3H)-pyrimidinone 5'-phosphate + Formate + 2 H+ + Diphosphate in the cytosol. GTP cyclohydrolase II (25drapp) (EC 3.5.4.25), no gene assigned.
- 2,5-Diamino-6-(ribosylamino)-4-(3H)-pyrimidinone 5'-phosphate + H+ + H2O → 5-Amino-6-(5'-phosphoribosylamino)uracil + Ammonium in the cytosol. Diaminohydroxyphosphoribosylaminopryrimidine deaminase (25drapp) (EC 3.5.4.26), encoded by WP_091705975.1.
- 5-Amino-6-(5'-phosphoribosylamino)uracil + H+ + Nicotinamide adenine dinucleotide phosphate - reduced → 5-Amino-6-(5'-phosphoribitylamino)uracil + Nicotinamide adenine dinucleotide phosphate in the cytosol. 5-amino-6-(5-phosphoribosylamino)uracil reductase (EC 1.1.1.193), encoded by WP_091705975.1.
- 5-Amino-6-(5'-phosphoribitylamino)uracil + H2O → 4-(1-D-Ribitylamino)-5-aminouracil + Phosphate in the cytosol. Pyrimidine phosphatase (EC 3.1.3.-), no gene assigned.
- ATP + GTP → AMP + Guanosine 3'-diphosphate 5'-triphosphate + H+ in the cytosol. GTP diphosphokinase (EC 2.7.6.5), encoded by WP_091703932.1.
- Guanosine 3'-diphosphate 5'-triphosphate + H2O → H+ + Phosphate + Guanosine 3',5'-bis(diphosphate) in the cytosol. Guanosine-5'-triphosphate,3'-diphosphate diphosphatase (EC 3.6.1.40), encoded by WP_091702919.1.
- H2O + Guanosine 3',5'-bis(diphosphate) → GDP + Diphosphate in the cytosol. Guanosine-3',5'-bis(diphosphate) 3'-diphosphatase (EC 3.1.7.2), encoded by WP_091706509.1.
- 4-Methyl-5-(2-hydroxyethyl)-thiazole + ATP → 4-Methyl-5-(2-phosphoethyl)-thiazole + ADP + H+ in the cytosol. Hydroxyethylthiazole kinase (EC 2.7.1.50), no gene assigned.
- 4-Amino-5-hydroxymethyl-2-methylpyrimidine + ATP → 4-Amino-2-methyl-5-phosphomethylpyrimidine + ADP + H+ in the cytosol. Hydroxymethylpyrimidine kinase (ATP) (EC 2.7.1.49), encoded by WP_091701134.1 or WP_091706490.1 or WP_091706491.1.
- H+ + Octanoyl-ACP (n-C8:0ACP) → Acyl carrier protein + Octanoate (protein bound) in the cytosol. Lipoyl(octanoyl) transferase, encoded by WP_091704233.1.
- 3-Methyl-2-oxobutanoate + H2O + 5,10-Methylenetetrahydrofolate → 2-Dehydropantoate + 5,6,7,8-Tetrahydrofolate in the cytosol. 3-methyl-2-oxobutanoate hydroxymethyltransferase (EC 2.1.2.11), encoded by WP_091705667.1 or WP_091706193.1 or WP_091706469.1.
- 2-Dehydropantoate + H+ + Nicotinamide adenine dinucleotide phosphate - reduced → Nicotinamide adenine dinucleotide phosphate + (R)-Pantoate in the cytosol. 2-dehydropantoate 2-reductase (EC 1.1.1.169), encoded by WP_091701800.1 or WP_091706589.1.
- H2O + Nicotinamide adenine dinucleotide → AMP + 2 H+ + NMN in the cytosol. NAD diphosphatase (EC 3.6.1.9), encoded by WP_091703903.1 or WP_091705610.1.
- ATP + H+ + NMN → Nicotinamide adenine dinucleotide + Diphosphate in the cytosol. Nicotinamide-nucleotide adenylyltransferase (EC 2.7.7.18), encoded by WP_091700135.1 or WP_091704254.1.
- ATP + Nicotinamide adenine dinucleotide → ADP + H+ + Nicotinamide adenine dinucleotide phosphate in the cytosol. NAD kinase (EC 2.7.1.23), encoded by WP_091702012.1.
- ATP + Deamino-NAD+ + Ammonium → AMP + H+ + Nicotinamide adenine dinucleotide + Diphosphate in the cytosol. NAD synthase (nh3) (EC 6.3.1.5), encoded by WP_091705935.1.
- O-Succinylbenzoyl-CoA → Coenzyme A + 1,4-Dihydroxy-2-naphthoate in the cytosol. Naphthoate synthase (EC 4.1.3.36), encoded by WP_091706606.1.
- ATP + N Ribosylnicotinamide C11H15N2O5 → ADP + H+ + NMN in the cytosol. Ribosylnicotinamide kinase (EC 2.7.1.22), encoded by WP_091702495.1.
- S-Adenosyl-L-methionine + Nicotinamide adenine dinucleotide phosphate - reduced + L-Tyrosine → P-Cresol + 5'-Deoxyadenosine + Dehydroglycine + H+ + L-Methionine + Nicotinamide adenine dinucleotide phosphate in the cytosol. Tyrosine lyase (EC 4.1.99.19), encoded by WP_091701318.1.
- Coproporphyrinogen III + 2 H+ + O2 → 2 CO2 + 2 H2O + Protoporphyrinogen IX in the cytosol. Coproporphyrinogen oxidase (O2 required) (EC 1.3.3.3), encoded by WP_091704685.1.
- 1.5 O2 + Protoporphyrinogen IX → 3 H2O + Protoporphyrin in the cytosol. Protoporphyrinogen oxidase (aerobic) (EC 1.3.3.4), encoded by WP_091704126.1 or WP_091706493.1.
- 2 S-Adenosyl-L-methionine + Coproporphyrinogen III → 2 CO2 + 2 5'-Deoxyadenosine + 2 L-Methionine + Protoporphyrinogen IX in the cytosol. Oxygen Independent coproporphyrinogen-III oxidase (EC 1.3.99.22), encoded by WP_091703058.1 or WP_091705203.1.
- L-Glutamate 1-semialdehyde ⇌ 5-Amino-4-oxopentanoate in the cytosol. Glutamate-1-semialdehyde aminotransferase (EC 5.4.3.8), encoded by WP_091706488.1.
- 2 5-Amino-4-oxopentanoate → H+ + 2 H2O + Porphobilinogen in the cytosol. Porphobilinogen synthase (EC 4.2.1.24), encoded by WP_091701812.1.
- H2O + 4 Porphobilinogen → Hydroxymethylbilane + 4 Ammonium in the cytosol. Hydroxymethylbilane synthase (EC 4.3.1.8), encoded by WP_091702942.1.
- Hydroxymethylbilane → H2O + Uroporphyrinogen III in the cytosol. Uroporphyrinogen-III synthase (EC 4.2.1.75), encoded by WP_091702939.1.
- 2 S-Adenosyl-L-methionine + Uroporphyrinogen III → 2 S-Adenosyl-L-homocysteine + Dihydrosirohydrochlorin + H+ in the cytosol. Uroporphyrinogen methyltransferase (EC 2.1.1.107), encoded by WP_091702936.1 or WP_091703703.1 or WP_091705270.1.
- Dihydrosirohydrochlorin + Nicotinamide adenine dinucleotide → H+ + Nicotinamide adenine dinucleotide - reduced + Sirohydrochlorin in the cytosol. Sirohydrochlorin dehydrogenase (NAD) (EC 1.3.1.76), encoded by WP_091703703.1 or WP_091705270.1.
- 4 H+ + Uroporphyrinogen III → 4 CO2 + Coproporphyrinogen III in the cytosol. Uroporphyrinogen decarboxylase (uroporphyrinogen III) (EC 4.1.1.37), encoded by WP_091705986.1.
- L-Glutamyl-tRNA(Glu) + H+ + Nicotinamide adenine dinucleotide phosphate - reduced → L-Glutamate 1-semialdehyde + Nicotinamide adenine dinucleotide phosphate + TRNA (Glu) in the cytosol. Glutamyl-tRNA reductase (EC 1.2.1.70), encoded by WP_091704132.1.
- ATP + L-Glutamate + TRNA (Glu) → AMP + L-Glutamyl-tRNA(Glu) + Diphosphate in the cytosol. Glutamyl-tRNA synthetase (EC 6.1.1.24), encoded by WP_091702402.1 or WP_091706477.1.